MapMan bin: Protein modification > lipidation > glycophosphatidylinositol (GPI) anchor addition > GPI pre-assembly > GPI N-acetylglucosamine transferase complex
Species: Lupinus albus
Database: MapMan bin assignment (PLAZA 5.0)
Identifier: 18.3.4.1.1
Parent bin: Protein modification > lipidation > glycophosphatidylinositol (GPI) anchor addition > GPI pre-assembly
Child terms with annotated genes: Protein modification > lipidation > glycophosphatidylinositol (GPI) anchor addition > GPI pre-assembly > GPI N-acetylglucosamine transferase complex > component PIG-A (2); Protein modification > lipidation > glycophosphatidylinositol (GPI) anchor addition > GPI pre-assembly > GPI N-acetylglucosamine transferase complex > component PIG-C (1); Protein modification > lipidation > glycophosphatidylinositol (GPI) anchor addition > GPI pre-assembly > GPI N-acetylglucosamine transferase complex > component PIG-H (2); Protein modification > lipidation > glycophosphatidylinositol (GPI) anchor addition > GPI pre-assembly > GPI N-acetylglucosamine transferase complex > component PIG-P (1); Protein modification > lipidation > glycophosphatidylinositol (GPI) anchor addition > GPI pre-assembly > GPI N-acetylglucosamine transferase complex > component PIG-Q (1); Protein modification > lipidation > glycophosphatidylinositol (GPI) anchor addition > GPI pre-assembly > GPI N-acetylglucosamine transferase complex > component PIG-Y (1)

Protein modification > lipidation > glycophosphatidylinositol (GPI) anchor addition > GPI pre-assembly > GPI N-acetylglucosamine transferase complex > component PIG-A (2):
Lalb_Chr14g0374551, Lalb_Chr16g0383601

Protein modification > lipidation > glycophosphatidylinositol (GPI) anchor addition > GPI pre-assembly > GPI N-acetylglucosamine transferase complex > component PIG-C (1):
Lalb_Chr17g0344101

Protein modification > lipidation > glycophosphatidylinositol (GPI) anchor addition > GPI pre-assembly > GPI N-acetylglucosamine transferase complex > component PIG-H (2):
Lalb_Chr05g0214811 Lalb_Chr16g0380051

Protein modification > lipidation > glycophosphatidylinositol (GPI) anchor addition > GPI pre-assembly > GPI N-acetylglucosamine transferase complex > component PIG-P (1):
Lalb_Chr14g0374351

Protein modification > lipidation > glycophosphatidylinositol (GPI) anchor addition > GPI pre-assembly > GPI N-acetylglucosamine transferase complex > component PIG-Q (1):
Lalb_Chr20g0110281

Protein modification > lipidation > glycophosphatidylinositol (GPI) anchor addition > GPI pre-assembly > GPI N-acetylglucosamine transferase complex > component PIG-Y (1):
Lalb_Chr07g0195541
